Organism: Pectinatus cerevisiiphilus. Proteins placed by automatic annotation (unreviewed entries).

Member: galactokinase (EC 2.7.1.6). Genes: galK (EDC37_10450, A0A4R3KBK9)
  alpha-D-galactose + ATP = alpha-D-galactose 1-phosphate + ADP + H(+) [RHEA:13553]
Member: UDP-glucose--hexose-1-phosphate uridylyltransferase (EC 2.7.7.12). Genes: galT (EDC37_10448, A0A4R3KBB8)
  alpha-D-galactose 1-phosphate + UDP-alpha-D-glucose = alpha-D-glucose 1-phosphate + UDP-alpha-D-galactose [RHEA:13989]
Member: UDP-glucose 4-epimerase (EC 5.1.3.2). Genes: EDC37_10449 (A0A4R3KBK0)
  UDP-alpha-D-glucose = UDP-alpha-D-galactose [RHEA:22168]

Pathway: galactose metabolism (carbohydrate metabolism) in Pectinatus cerevisiiphilus.
